Organism: Ampelomyces quisqualis. Proteins placed by automatic annotation (unreviewed entries).

Sub-pathway: betaine aldehyde from choline (monooxygenase route)
Step 1 of 1: choline monooxygenase (EC 1.14.15.7). Genes: BDU57DRAFT_584561 (A0A6A5R373)
  choline + 2 reduced [2Fe-2S]-[ferredoxin] + O2 + 2 H(+) = betaine aldehyde hydrate + 2 oxidized [2Fe-2S]-[ferredoxin] + H2O [RHEA:17769]

Pathway: betaine biosynthesis via choline pathway (amine and polyamine biosynthesis) in Ampelomyces quisqualis.
